Organism: Flavobacterium chungangense. Proteins placed by automatic annotation (unreviewed entries).

Sub-pathway: FMN from riboflavin (ATP route)
Step 1 of 1: riboflavin kinase (EC 2.7.1.26); FAD synthase (EC 2.7.7.2). Genes: FLACHUCJ7_00969 (A0A6V6YUT9)
  riboflavin + ATP = FMN + ADP + H(+) [RHEA:14357]
  FMN + ATP + H(+) = FAD + diphosphate [RHEA:17237]

Pathway: FMN biosynthesis (cofactor biosynthesis) in Flavobacterium chungangense.
